(R)-noradrenaline biosynthesis in Hemiprocne comata

Class: Catecholamine biosynthesis. Proteins placed by automatic annotation (unreviewed entries).

Sub-pathway: (R)-noradrenaline from dopamine
Step 1 of 1: dopamine beta-monooxygenase (EC 1.14.17.1). Genes: Dbh (HEMCOM_R01604, A0A7K9D9V0)
  dopamine + 2 L-ascorbate + O2 = (R)-noradrenaline + 2 monodehydro-L-ascorbate radical + H2O [RHEA:19117]
